7,8-dihydroneopterin triphosphate biosynthesis in Polysphondylium violaceum

Class: Cofactor biosynthesis. Proteins placed by automatic annotation (unreviewed entries).

Other members. Genes: CYY_001430 (A0A8J4Q033)
